Pyridoxal 5'-phosphate salvage in Dyadobacter fermentans DSM 18053

Class: Cofactor metabolism. Proteins placed by automatic annotation (unreviewed entries).

Sub-pathway: pyridoxal 5'-phosphate from pyridoxine 5'-phosphate
Step 1 of 1: pyridoxal 5'-phosphate synthase (EC 1.4.3.5). Genes: pdxH (Dfer_0555, C6W086)
  pyridoxine 5'-phosphate + O2 = pyridoxal 5'-phosphate + H2O2 [RHEA:15149]
  pyridoxamine 5'-phosphate + O2 + H2O = pyridoxal 5'-phosphate + H2O2 + NH4(+) [RHEA:15817]
